MapMan bin: Nucleotide metabolism > purines > GMP biosynthesis > AMP deaminase activities > membrane-associated AMP deaminase (FAC1)
Species: Erigeron canadensis
Database: MapMan bin assignment (PLAZA 5.0)
Identifier: 6.1.2.1.1
Parent bin: Nucleotide metabolism > purines > GMP biosynthesis > AMP deaminase activities

Genes assigned to this bin (3):
- ECA246G3850
- ECA247G1886
- ECA247G2023
